Pathway: Peroxisome - yeast - Pestalotiopsis fici
KEGG pathway pfy04149
Organism: Pestalotiopsis fici (Eukaryotes > Fungi > Ascomycetes > Sordariomycetes)
Projected from a reference pathway through KEGG orthologs, so not all of it need apply to this organism.
Class: Cellular Processes > Transport and catabolism

## Genes
PFICI_03600: Protein transport protein SEC61 subunit alpha [K10956]
PFICI_02606: Protein transport protein Sec61 subunit beta [K09481]
PFICI_02388: protein transport protein Sec61 subunit gamma [K07342]
PFICI_06404: ATPase get3 [K01551; EC 7.3.2.7, 7.3.-.-]
PFICI_06390: hypothetical protein [K28906]
PFICI_14381: hypothetical protein [K28907]
PFICI_05177: hypothetical protein [K28992]
PFICI_13757: hypothetical protein [K28992]
PFICI_07889: Protein yop-1 [K17279]
PFICI_13019: hypothetical protein [K13335]
PFICI_08104: hypothetical protein [K13336]
PFICI_06691: hypothetical protein [K13337]
PFICI_01788: hypothetical protein [K13342]
PFICI_04602: hypothetical protein [K13341]
PFICI_08520: hypothetical protein [K28910]
PFICI_14102: hypothetical protein [K13343]
PFICI_13299: hypothetical protein [K13344]
PFICI_07489: hypothetical protein [K28901]
PFICI_13302: Peroxisomal biogenesis factor 2 [K06664; EC 2.3.2.27, 2.3.2.36]
PFICI_01991: hypothetical protein [K13346; EC 2.3.2.27]
PFICI_04281: hypothetical protein [K13345]
PFICI_00434: hypothetical protein [K10689; EC 2.3.2.23]
PFICI_01099: hypothetical protein [K13338; EC 3.6.4.-]
PFICI_01224: Peroxisomal biogenesis factor 6 [K13339; EC 3.6.4.-]
PFICI_09928: hypothetical protein [K13352]
PFICI_05136: Mitochondria fission 1 protein [K17969]
PFICI_05053: Mitochondrial division protein 1 [K17970]
PFICI_00619: Dynamin-related protein DNM1 [K17065; EC 3.6.5.5]
PFICI_12449: hypothetical protein [K06030; EC 3.6.5.-]
PFICI_03739: Mitochondrial distribution and morphology protein 34 [K17775]
PFICI_02776: hypothetical protein [K01897; EC 6.2.1.3]
PFICI_10154: hypothetical protein [K01897; EC 6.2.1.3]
PFICI_11407: hypothetical protein [K01897; EC 6.2.1.3]
PFICI_03088: hypothetical protein [K00232; EC 1.3.3.6]
PFICI_05207: Peroxisomal hydratase-dehydrogenase-epimerase [K14729; EC 4.2.1.-, 1.1.1.-]
PFICI_09931: 3-ketoacyl-CoA thiolase [K07513; EC 2.3.1.16]
PFICI_10361: hypothetical protein [K07513; EC 2.3.1.16]
PFICI_12831: hypothetical protein [K07513; EC 2.3.1.16]
PFICI_03340: Catalase-1 [K03781; EC 1.11.1.6]
PFICI_05532: Catalase-3 [K03781; EC 1.11.1.6]
PFICI_12797: hypothetical protein [K03781; EC 1.11.1.6]
PFICI_14334: hypothetical protein [K03781; EC 1.11.1.6]
PFICI_15078: hypothetical protein [K03781; EC 1.11.1.6]
PFICI_08294: hypothetical protein [K13239; EC 5.3.3.8]
PFICI_00825: hypothetical protein [K13237; EC 1.3.1.124]
PFICI_04890: hypothetical protein [K00624; EC 2.3.1.7]
PFICI_08925: hypothetical protein [K00624; EC 2.3.1.7]
PFICI_06767: peroxisomal-coenzyme A synthetase [K22133; EC 6.2.1.8]
PFICI_13097: Isocitrate dehydrogenase [K00031; EC 1.1.1.42]
PFICI_13841: hypothetical protein [K28998; EC 3.1.1.1]
PFICI_09705: hypothetical protein [K01647; EC 2.3.3.1]
PFICI_11410: Citrate synthase [K01647; EC 2.3.3.1]
PFICI_14117: Citrate synthase [K01647; EC 2.3.3.1]
PFICI_00108: hypothetical protein [K00026; EC 1.1.1.37]
PFICI_03757: Malate dehydrogenase [K00026; EC 1.1.1.37]
PFICI_05298: Malate dehydrogenase [K00026; EC 1.1.1.37]
PFICI_13984: Malate synthase [K01638; EC 2.3.3.9]
PFICI_11932: hypothetical protein [K14454; EC 2.6.1.1]
PFICI_11952: hypothetical protein [K14454; EC 2.6.1.1]
PFICI_12893: Aspartate aminotransferase [K14454; EC 2.6.1.1]
PFICI_04889: Homoaconitase [K01705; EC 4.2.1.36]
PFICI_13745: Kynurenine 3-monooxygenase [K00486; EC 1.14.13.9]
PFICI_07569: hypothetical protein [K28999]
PFICI_05181: hypothetical protein [K01760; EC 4.4.1.13]
PFICI_00844: Glycerol-3-phosphate dehydrogenase [K00006; EC 1.1.1.8]
PFICI_08765: Glutathione reductase [K00383; EC 1.8.1.7]
PFICI_02566: hypothetical protein [K29001; EC 1.8.5.1, 2.5.1.18]
PFICI_04151: hypothetical protein [K29001; EC 1.8.5.1, 2.5.1.18]
PFICI_04386: Glutathione S-transferase omega-like 2 [K29001; EC 1.8.5.1, 2.5.1.18]
PFICI_03781: Ribosome-interacting GTPase 1 [K06944; EC 3.6.5.-]
PFICI_11426: pH-response regulator protein palA/RIM20 [K12200]
PFICI_06953: hypothetical protein [K15628; EC 7.6.2.4]
PFICI_05272: hypothetical protein [K13354]
PFICI_09045: hypothetical protein [K13354]
PFICI_13006: hypothetical protein [K13354]
PFICI_02712: hypothetical protein [K08745; EC 6.2.1.-]
PFICI_13468: hypothetical protein [K08745; EC 6.2.1.-]
PFICI_14365: hypothetical protein [K08745; EC 6.2.1.-]
PFICI_01935: hypothetical protein [K22138]
PFICI_13800: hypothetical protein [K22139]
PFICI_08802: ADP/ATP carrier protein [K05863]
